Pathway: Arginine biosynthesis - Aquidulcibacter paucihalophilus
KEGG pathway apah00220
Organism: Aquidulcibacter paucihalophilus (Prokaryotes > Bacteria > Alphaproteobacteria > Aquidulcibacter)
The steps and any description are KEGG's general ones. This genome's genes are matched to them by orthology.
Class: Metabolism > Amino acid metabolism

[Ornithine biosynthesis, glutamate => ornithine (module M00028, complete in this genome)]
1) L-Glutamate => N-Acetyl-L-glutamate. Acetyl-CoA + L-Glutamate <=> CoA + N-Acetyl-L-glutamate (R00259, EC 2.3.1.1). Catalysed by glutamate N-acetyltransferase / amino-acid N-acetyltransferase: argJ (KB221_02280).
2) N-Acetyl-L-glutamate => N-Acetyl-L-glutamate 5-phosphate. ATP + N-Acetyl-L-glutamate <=> ADP + N-Acetyl-L-glutamate 5-phosphate (R02649, EC 2.7.2.8). Catalysed by acetylglutamate kinase: argB (KB221_14840).
3) N-Acetyl-L-glutamate 5-phosphate => N-Acetyl-L-glutamate 5-semialdehyde. N-Acetyl-L-glutamate 5-semialdehyde + Orthophosphate + NADP+ <=> N-Acetyl-L-glutamate 5-phosphate + NADPH + H+ (R03443, EC 1.2.1.38). Catalysed by N-acetyl-gamma-glutamyl-phosphate reductase: argC (KB221_10120).
4) N-Acetyl-L-glutamate 5-semialdehyde => N-Acetylornithine. N-Acetylornithine + 2-Oxoglutarate <=> N-Acetyl-L-glutamate 5-semialdehyde + L-Glutamate (R02283, EC 2.6.1.11). Catalysed by acetylornithine/N-succinyldiaminopimelate aminotransferase: KB221_14990.
5) N-Acetylornithine <=> L-Ornithine. N-Acetylornithine + L-Glutamate <=> L-Ornithine + N-Acetyl-L-glutamate (R02282, EC 2.3.1.35). Catalysed by glutamate N-acetyltransferase / amino-acid N-acetyltransferase: argJ.

[Arginine biosynthesis, ornithine => arginine (module M00844, complete in this genome)]
1) Carbamoyl phosphate + L-Ornithine => L-Citrulline. Carbamoyl phosphate + L-Ornithine <=> Orthophosphate + L-Citrulline (R01398, EC 2.1.3.3). Catalysed by ornithine carbamoyltransferase: argF (KB221_14985).
2) L-Citrulline + L-Aspartate => N-(L-Arginino)succinate. ATP + L-Citrulline + L-Aspartate <=> AMP + Diphosphate + N-(L-Arginino)succinate (R01954, EC 6.3.4.5). Catalysed by argininosuccinate synthase: KB221_01350.
3) N-(L-Arginino)succinate => L-Arginine + Fumarate. N-(L-Arginino)succinate <=> Fumarate + L-Arginine (R01086, EC 4.3.2.1). Catalysed by argininosuccinate lyase: argH (KB221_14880).

[Ornithine-ammonia cycle (module M00978, partly present)]
1) Ammonia => L-Glutamine. ATP + L-Glutamate + Ammonia <=> ADP + Orthophosphate + L-Glutamine (R00253, EC 6.3.1.2). Catalysed by glutamine synthetase: glnA (KB221_09365).
2) L-Glutamine => Carbamoyl phosphate. 2 ATP + L-Glutamine + HCO3- + H2O <=> 2 ADP + Orthophosphate + L-Glutamate + Carbamoyl phosphate (R00575, EC 6.3.5.5). Catalysed by carbamoyl-phosphate synthase large subunit: carB (KB221_04135); carbamoyl-phosphate synthase small subunit: carA (KB221_04175).
3) Carbamoyl phosphate => L-Citrulline. Reaction R01398 (argF), as in step 1 of module M00844.
4) L-Citrulline => N-(L-Arginino)succinate. Reaction R01954 (KB221_01350), as in step 2 of module M00844.
5) N-(L-Arginino)succinate => L-Arginine. Reaction R01086 (argH), as in step 3 of module M00844.
6) L-Arginine => CO2 + Ammonia. Reaction R13308. No gene is listed for this step.

[Further reactions]
L-Glutamate <=> Ammonia. L-Glutamate + NAD+ + H2O <=> 2-Oxoglutarate + Ammonia + NADH + H+ (R00243, EC 1.4.1.2). Catalysed by glutamate dehydrogenase: KB221_01095.
L-Glutamate <=> Ammonia. L-Glutamate + NADP+ + H2O <=> 2-Oxoglutarate + Ammonia + NADPH + H+ (R00248, EC 1.4.1.4). Catalysed by glutamate dehydrogenase (NADP+): gdhA (KB221_07045).
L-Glutamine => Ammonia. L-Glutamine + H2O <=> L-Glutamate + Ammonia (R00256, EC 3.5.1.2, 6.3.5.5). Catalysed by carbamoyl-phosphate synthase large subunit: carB; carbamoyl-phosphate synthase small subunit: carA; phosphoribosylformylglycinamidine synthase subunit PurQ / glutaminase: purQ (KB221_04780).
2-Oxoglutarate => L-Glutamate. L-Aspartate + 2-Oxoglutarate <=> Oxaloacetate + L-Glutamate (R00355, EC 2.6.1.1). Catalysed by aspartate aminotransferase: KB221_06105.

[Modules complete in this genome]
Ornithine biosynthesis, glutamate => ornithine (M00028)
Arginine biosynthesis, ornithine => arginine (M00844)
